Organism: Pisum sativum
Source: MapMan bin assignment (PLAZA 5.0)

Genes assigned to this bin (3):
- Psat0s3405g0040
- Psat0s3405g0080
- Psat6g198240

MapMan bin: Protein homeostasis > proteolysis > serine-type peptidase activities > S8-class protease (subtilisin) families > protease (SBT6.2)
Identifier: 19.4.2.1.7
Parent bin: Protein homeostasis > proteolysis > serine-type peptidase activities > S8-class protease (subtilisin) families
